# Protein homeostasis > ubiquitin-proteasome system > ubiquitin-fold protein deconjugation > RUB deconjugation

Organism: Solanum tuberosum
Source: MapMan bin assignment (Mercator4 v7, UniTato)

Protein homeostasis > ubiquitin-proteasome system > ubiquitin-fold protein deconjugation > RUB deconjugation > deneddylase activities (6):
Soltu.DM.09G014290 Soltu.DM.08G024100 Soltu.DM.05G008830 Soltu.DM.06G018150 LOC102591038 Soltu.DM.03G009020

Protein homeostasis > ubiquitin-proteasome system > ubiquitin-fold protein deconjugation > RUB deconjugation > COP9 signalosome complex (11):
- Soltu.DM.01G005650
- Soltu.DM.01G030970
- Soltu.DM.01G032370
- Soltu.DM.01G043760
- Soltu.DM.02G034000
- Soltu.DM.04G035110
- Soltu.DM.06G028470
- Soltu.DM.10G000740
- Soltu.DM.10G026240
- Soltu.DM.11G009940
- Soltu.DM.11G018680

Identifier: 19.2.3.3
Parent bin: Protein homeostasis > ubiquitin-proteasome system > ubiquitin-fold protein deconjugation
Child terms with annotated genes: Protein homeostasis > ubiquitin-proteasome system > ubiquitin-fold protein deconjugation > RUB deconjugation > deneddylase activities (6); Protein homeostasis > ubiquitin-proteasome system > ubiquitin-fold protein deconjugation > RUB deconjugation > COP9 signalosome complex (11)
